# Protein biosynthesis > organelle machinery > plastidial ribosome biogenesis > small ribosomal subunit proteome > component bS18c

Organism: Arabidopsis thaliana
Source: MapMan bin assignment (MapMan store resource 532)

Genes assigned to this bin (1):
- rps18 (ribosomal protein S18)

Identifier: 17.6.2.3.18
Parent bin: Protein biosynthesis > organelle machinery > plastidial ribosome biogenesis > small ribosomal subunit proteome
